D-alanine biosynthesis in Magnetospirillum aberrantis SpK

Class: Amino-acid biosynthesis. Proteins placed by automatic annotation (unreviewed entries).

Sub-pathway: D-alanine from L-alanine
Step 1 of 1: alanine racemase (EC 5.1.1.1). Genes: alr (G4223_08545, A0A7C9QTU0)
  L-alanine = D-alanine [RHEA:20249]
